Regulon: augustus_masked-scaffold17423-abinit-gene-0.1 targets (part 7 of 7)
Species: Castanea mollissima
Database: PlantRegMap

Genes with the motif in their promoter, continued:
g2104, maker-scaffold00396-augustus-gene-0.31, g39584, g72296, augustus_masked-scaffold11940-abinit-gene-0.3, maker-scaffold01663-augustus-gene-0.33, maker-scaffold28734-snap-gene-0.4, maker-scaffold00272-snap-gene-1.20, g5450, g1507, augustus_masked-scaffold33454-abinit-gene-0.1, g27883, g42321, g2512, maker-scaffold05598-augustus-gene-0.10, g13220, augustus_masked-scaffold00179-abinit-gene-1.2, g11349, g8276, g31928, maker-scaffold06572-augustus-gene-0.6, g69034, maker-scaffold09021-snap-gene-0.7, g65403, g55291,
g12673, maker-scaffold02013-snap-gene-0.19, maker-scaffold04885-augustus-gene-0.16, g60109, g6517, g22429, augustus_masked-scaffold02835-abinit-gene-0.7, g12676, g48209, g46546, maker-scaffold00814-augustus-gene-0.29, g20132, g62430, g15858, g13359, g41000, maker-scaffold01156-snap-gene-0.31, g51836, maker-scaffold00491-snap-gene-1.13, g70410, maker-scaffold06205-augustus-gene-0.13, g28740, g63400, maker-scaffold04098-augustus-gene-0.14, g64086,
maker-scaffold07292-snap-gene-0.4, augustus_masked-scaffold02098-abinit-gene-0.6, augustus_masked-scaffold26455-abinit-gene-0.1, g77420, g72108, g20607, g40313, g51156, g51063, g14293, maker-scaffold03602-snap-gene-0.20, g50806, augustus_masked-scaffold02715-abinit-gene-0.5, g11659, g3524, augustus_masked-scaffold03087-abinit-gene-0.3, augustus_masked-scaffold24321-abinit-gene-0.2, maker-scaffold03191-augustus-gene-0.19, augustus_masked-scaffold00923-abinit-gene-0.9, g54988, augustus_masked-scaffold18550-abinit-gene-0.1, maker-scaffold05012-augustus-gene-0.19, maker-scaffold10140-augustus-gene-0.11, augustus_masked-scaffold07593-abinit-gene-0.2, g23104,
g74397, maker-scaffold19712-snap-gene-0.4, g43352, maker-scaffold01658-augustus-gene-0.29, g77980, snap_masked-scaffold14114-abinit-gene-0.4, maker-scaffold13124-snap-gene-0.8, g42893, g76897, g48311, g71402, g7479, maker-scaffold00310-augustus-gene-0.41, g18365, maker-scaffold06494-snap-gene-0.10, g19563, g71243, maker-scaffold04966-augustus-gene-0.12, augustus_masked-scaffold00991-abinit-gene-0.13, maker-scaffold02753-augustus-gene-0.25, maker-scaffold16935-snap-gene-0.3, g58755, maker-scaffold01500-augustus-gene-0.24, g8042, augustus_masked-scaffold25398-abinit-gene-0.0,
g53080, g51461, g8785, g74260, g75403, g17531, g15278, g6798, maker-scaffold05653-augustus-gene-0.21, g35343, g30821, maker-scaffold00079-augustus-gene-0.30, g80269, g5618, g33936, g22149, g34210, g11129, g18283, g19138, g14799, g43983, g22867, maker-scaffold05863-snap-gene-0.18, g16926,
snap_masked-scaffold16429-abinit-gene-0.4, maker-scaffold09226-augustus-gene-0.13, maker-scaffold01464-snap-gene-0.38, g34050, augustus_masked-scaffold14510-abinit-gene-0.1, g8281, g8305, g35926, augustus_masked-scaffold01073-abinit-gene-0.12, g3028, augustus_masked-scaffold03442-abinit-gene-0.1, augustus_masked-scaffold01385-abinit-gene-0.9, g3336, augustus_masked-scaffold05591-abinit-gene-0.0, g75413, maker-scaffold07968-snap-gene-0.11, g45404, snap_masked-scaffold08216-abinit-gene-0.5, maker-scaffold10144-snap-gene-0.8, maker-scaffold20749-augustus-gene-0.1, g25231, g46514, maker-scaffold08503-augustus-gene-0.7, snap_masked-scaffold20207-abinit-gene-0.1, g53737,
augustus_masked-scaffold01377-abinit-gene-0.7, g80093, g29169, g25370, g37164, augustus_masked-scaffold00494-abinit-gene-0.5, g13629, g28026, maker-scaffold08201-snap-gene-0.8, augustus_masked-scaffold00664-abinit-gene-0.3, maker-scaffold04924-snap-gene-0.15, g2680, augustus_masked-scaffold09324-abinit-gene-0.0, g8887, snap_masked-scaffold02777-abinit-gene-0.14, g75968, maker-scaffold00563-augustus-gene-0.17, maker-scaffold01452-augustus-gene-0.29, g20183, maker-scaffold00240-augustus-gene-1.25, maker-scaffold01155-snap-gene-0.34, maker-scaffold00051-augustus-gene-0.23, maker-scaffold16637-augustus-gene-0.3, maker-scaffold32369-snap-gene-0.3, snap_masked-scaffold10024-abinit-gene-0.9,
maker-scaffold05392-snap-gene-0.14, g57776, g68107, augustus_masked-scaffold00838-abinit-gene-0.12, g77680, g79161, g69038, g74710, augustus_masked-scaffold36397-abinit-gene-0.0, g19542, g18535, g76702, g9615, maker-scaffold01728-augustus-gene-0.27, augustus_masked-scaffold02878-abinit-gene-0.7, g26535, maker-scaffold10749-augustus-gene-0.5, g41314, g24628, g19372, maker-scaffold02112-snap-gene-0.22, augustus_masked-scaffold01455-abinit-gene-0.7, snap_masked-scaffold37786-abinit-gene-0.1, augustus_masked-scaffold12501-abinit-gene-0.1, g22875,
g79077, maker-scaffold03777-augustus-gene-0.24, g61053, g5241, augustus_masked-scaffold02306-abinit-gene-0.10, maker-scaffold15072-snap-gene-0.8, g80014, g62288, g7857, g12388, augustus_masked-scaffold14910-abinit-gene-0.1, g53600, maker-scaffold00316-snap-gene-1.18, g43996, g32988, maker-scaffold18048-augustus-gene-0.3, augustus_masked-scaffold37032-abinit-gene-0.0, maker-scaffold05977-snap-gene-0.20, maker-scaffold04575-augustus-gene-0.13, maker-scaffold00645-augustus-gene-0.38, augustus_masked-scaffold05656-abinit-gene-0.6, g49402, snap_masked-scaffold03148-abinit-gene-0.15, g73951, g68026,
g6831, maker-scaffold00413-snap-gene-0.45, g64965, g49498, g56329, g29696, augustus_masked-scaffold03254-abinit-gene-0.5, g64947, maker-scaffold05481-snap-gene-0.16, g72465, g2564, maker-scaffold00969-augustus-gene-0.37, augustus_masked-scaffold01338-abinit-gene-0.13, g75734, maker-scaffold02727-snap-gene-0.22, g34428, g79366, maker-scaffold02368-snap-gene-0.31, augustus_masked-scaffold05151-abinit-gene-0.5, g28176, g61704, snap_masked-scaffold13134-abinit-gene-0.3, g75929, maker-scaffold05608-snap-gene-0.19, g61847,
g56619, augustus_masked-scaffold14957-abinit-gene-0.2, g16868, augustus_masked-scaffold10524-abinit-gene-0.0, maker-scaffold00380-snap-gene-1.14, g79588, g77995, maker-scaffold00767-snap-gene-0.29, g50494, maker-scaffold03223-augustus-gene-0.18, g2208, g10941, augustus_masked-scaffold05952-abinit-gene-0.1, maker-scaffold00472-augustus-gene-0.27, maker-scaffold00834-augustus-gene-0.36, g2052, g36622, maker-scaffold02056-augustus-gene-0.28, g42109, maker-scaffold01687-augustus-gene-0.19, g8206, g61857, snap_masked-scaffold00093-abinit-gene-1.32, augustus_masked-scaffold04588-abinit-gene-0.5, g60607,
augustus_masked-scaffold11204-abinit-gene-0.0, g1781, augustus_masked-scaffold07060-abinit-gene-0.5, g58475, augustus_masked-scaffold04015-abinit-gene-0.11, g63222, g24671, augustus_masked-scaffold02199-abinit-gene-0.13, g79797, g52797, augustus_masked-scaffold17225-abinit-gene-0.0, g14406, maker-scaffold04536-snap-gene-0.8, maker-scaffold04010-snap-gene-0.20, augustus_masked-scaffold06027-abinit-gene-0.1, snap_masked-scaffold36491-abinit-gene-0.2, g6608, g41963, g23101, g67751, g13529, g33796, augustus_masked-scaffold00427-abinit-gene-0.0, g38236, g6836,
g31420, g57219, maker-scaffold19661-augustus-gene-0.5, maker-scaffold04368-snap-gene-0.24, maker-scaffold00354-augustus-gene-0.38, g70044, augustus_masked-scaffold06042-abinit-gene-0.0, g78387, g42460, g12111, g53006, maker-scaffold02779-augustus-gene-0.16, snap_masked-scaffold01447-abinit-gene-0.18, augustus_masked-scaffold06371-abinit-gene-0.5, maker-scaffold06547-snap-gene-0.18, augustus_masked-scaffold18697-abinit-gene-0.1, maker-scaffold00016-augustus-gene-2.24, g42505, augustus_masked-scaffold06132-abinit-gene-0.0, g24420, g78560, snap_masked-scaffold18145-abinit-gene-0.1, snap_masked-scaffold10180-abinit-gene-0.5, g44639, maker-scaffold05219-snap-gene-0.17,
g68946, augustus_masked-scaffold28545-abinit-gene-0.1, g33809, g32640, g59699, g8936, maker-scaffold07306-snap-gene-0.16, augustus_masked-scaffold11292-abinit-gene-0.1, g59556, g79162, g80142, g9642, g57274, maker-scaffold04889-snap-gene-0.33, g51454, g34836, maker-scaffold28192-augustus-gene-0.3, g3630, augustus_masked-scaffold13929-abinit-gene-0.0, g54287, augustus_masked-scaffold01833-abinit-gene-0.1, maker-scaffold02812-snap-gene-0.34, g58803, g19325, g1942,
maker-scaffold01178-augustus-gene-0.35, g26664, maker-scaffold11605-snap-gene-0.13, g69643, g57227, maker-scaffold18791-snap-gene-0.2, g1647, augustus_masked-scaffold22926-abinit-gene-0.1, augustus_masked-scaffold25813-abinit-gene-0.0, augustus_masked-scaffold00712-abinit-gene-0.0, g41756, g38467, maker-scaffold08779-snap-gene-0.12, maker-scaffold06262-snap-gene-0.16, maker-scaffold06803-snap-gene-0.14, snap_masked-scaffold01751-abinit-gene-0.10, maker-scaffold06192-snap-gene-0.11, g39788, maker-scaffold14235-augustus-gene-0.5, augustus_masked-scaffold14421-abinit-gene-0.1, g73864, g34843, maker-scaffold11797-augustus-gene-0.7, snap_masked-scaffold01377-abinit-gene-0.16, g27410,
maker-scaffold00002-augustus-gene-0.40, augustus_masked-scaffold01514-abinit-gene-0.4, g64684, augustus_masked-scaffold09093-abinit-gene-0.0, maker-scaffold16308-augustus-gene-0.4, maker-scaffold03579-snap-gene-0.20, g37880, augustus_masked-scaffold06936-abinit-gene-0.2, snap_masked-scaffold29725-abinit-gene-0.1, maker-scaffold02368-snap-gene-0.29, snap_masked-scaffold32146-abinit-gene-0.3, augustus_masked-scaffold01607-abinit-gene-0.0, snap_masked-scaffold36251-abinit-gene-0.2, g76363, maker-scaffold00483-augustus-gene-0.30, snap_masked-scaffold36972-abinit-gene-0.1, g44067, g7551, maker-scaffold00912-snap-gene-0.52, augustus_masked-scaffold18998-abinit-gene-0.0, augustus_masked-scaffold00143-abinit-gene-1.2, g69466, maker-scaffold12551-snap-gene-0.6, g30640, maker-scaffold03853-snap-gene-0.26,
g1737, augustus_masked-scaffold02264-abinit-gene-0.7, g36015, g71373, g49597, augustus_masked-scaffold17974-abinit-gene-0.0, maker-scaffold04595-augustus-gene-0.20, g55094, g51094, g70309, maker-scaffold06284-snap-gene-0.15, g74170, g11771, g30859, snap_masked-scaffold35392-abinit-gene-0.2, g2493, g71057, augustus_masked-scaffold01024-abinit-gene-0.10, maker-scaffold01671-snap-gene-0.17, augustus_masked-scaffold00073-abinit-gene-1.13, g15761, maker-scaffold13618-snap-gene-0.4, g6398, g67433, maker-scaffold12338-augustus-gene-0.10,
maker-scaffold02140-augustus-gene-0.22, g30289, g65159, g51285, g71295, maker-scaffold18979-snap-gene-0.4, g70253, g69261, g77339, g32343, g64339, g5141, g53185, augustus_masked-scaffold27167-abinit-gene-0.0, g61207, g54452, g1163, augustus_masked-scaffold00486-abinit-gene-0.11, g20812, g12501, g40136, augustus_masked-scaffold04656-abinit-gene-0.0, g39401, maker-scaffold06371-snap-gene-0.15, maker-scaffold19701-augustus-gene-0.5,
g6247, maker-scaffold05106-augustus-gene-0.10, maker-scaffold01758-snap-gene-0.32, maker-scaffold20983-augustus-gene-0.4, maker-scaffold00916-augustus-gene-0.34, augustus_masked-scaffold01861-abinit-gene-0.8, maker-scaffold01493-augustus-gene-0.32, augustus_masked-scaffold10247-abinit-gene-0.1, g64128, g47523, g28678, snap_masked-scaffold08530-abinit-gene-0.5, augustus_masked-scaffold02605-abinit-gene-0.0, g48649, g39115, maker-scaffold01703-snap-gene-0.41, g23351, augustus_masked-scaffold13287-abinit-gene-0.1, g39942, g78366, maker-scaffold05655-augustus-gene-0.10, g76217, g65592, maker-scaffold10426-snap-gene-0.8, g20959,
augustus_masked-scaffold11702-abinit-gene-0.2, augustus_masked-scaffold06275-abinit-gene-0.1, g22889, maker-scaffold03350-snap-gene-0.23, g12883, maker-scaffold08071-augustus-gene-0.13, maker-scaffold00081-augustus-gene-1.34, g71312, g17276, g21045, g62794, g71442, g69265, maker-scaffold00760-snap-gene-0.44, g25429, maker-scaffold14048-augustus-gene-0.2, g79063, g78916, maker-scaffold11691-snap-gene-0.10, maker-scaffold00999-augustus-gene-0.28, g65186, g45233, g80316, g42298, maker-scaffold00624-snap-gene-0.39,
g36473, snap_masked-scaffold02299-abinit-gene-0.24, g27306, augustus_masked-scaffold02163-abinit-gene-0.0, augustus_masked-scaffold02957-abinit-gene-0.2, g75992, g39769, maker-scaffold16547-snap-gene-0.3, maker-scaffold02203-augustus-gene-0.25, augustus_masked-scaffold19650-abinit-gene-0.0, g22039, augustus_masked-scaffold05468-abinit-gene-0.0, g12046, g29742, snap_masked-scaffold10379-abinit-gene-0.3, g78296, g70523, g58774, g78508, maker-scaffold02650-augustus-gene-0.19, g27775, maker-scaffold04302-snap-gene-0.17, maker-scaffold05917-snap-gene-0.12, g6412, g69674,
maker-scaffold01812-snap-gene-0.40, g57234, g12965, g11238, g75137, g18099, maker-scaffold05644-snap-gene-0.15, g14230, g77461, g38051, g34543, g26830, maker-scaffold30073-snap-gene-0.2, maker-scaffold07888-snap-gene-0.11, maker-scaffold02067-snap-gene-0.28, g42647, augustus_masked-scaffold10285-abinit-gene-0.2, g13408, g66947, augustus_masked-scaffold02171-abinit-gene-0.4, g34109, g24762, g64451, g39467, g41177,
g13876, augustus_masked-scaffold06761-abinit-gene-0.2, g66770, g3714, g5752, snap_masked-scaffold05026-abinit-gene-0.13, g30848, g42146, snap_masked-scaffold00970-abinit-gene-0.19, g5739, g74166, maker-scaffold07319-augustus-gene-0.8, g5100, maker-scaffold01044-augustus-gene-0.23, g49813, snap_masked-scaffold38868-abinit-gene-0.2, maker-scaffold00143-augustus-gene-1.24, maker-scaffold00145-augustus-gene-1.19, g41614, g21133, augustus_masked-scaffold00062-abinit-gene-1.2, augustus_masked-scaffold04478-abinit-gene-0.2, g12521, maker-scaffold01776-snap-gene-0.27, g37103,
g61393, g9765, augustus_masked-scaffold26084-abinit-gene-0.0, g80128, augustus_masked-scaffold16222-abinit-gene-0.2, g7734, augustus_masked-scaffold00662-abinit-gene-0.3, maker-scaffold00832-snap-gene-0.68, snap_masked-scaffold03136-abinit-gene-0.9, augustus_masked-scaffold01308-abinit-gene-0.7, maker-scaffold02549-augustus-gene-0.29, maker-scaffold04195-augustus-gene-0.9, maker-scaffold10248-snap-gene-0.5, maker-scaffold04829-snap-gene-0.16, g11783, g68076, augustus_masked-scaffold12367-abinit-gene-0.0, g1104, g75637, g3946, g78657, g26681, g79104, g72817, maker-scaffold02477-augustus-gene-0.17,
maker-scaffold01202-snap-gene-0.30, g64858, g79089, maker-scaffold06831-snap-gene-0.23, maker-scaffold01205-augustus-gene-0.25, g58911, g2558, g23783, maker-scaffold10513-augustus-gene-0.11, g78183, g64224, g66246, g2406, g28317, snap_masked-scaffold06163-abinit-gene-0.13, g11691, maker-scaffold06866-augustus-gene-0.16, maker-scaffold08948-snap-gene-0.8, g11036, g38867, snap_masked-scaffold07883-abinit-gene-0.15, maker-scaffold00105-augustus-gene-0.37, g19301, maker-scaffold08547-snap-gene-0.11, g19795,
g21938, augustus_masked-scaffold00444-abinit-gene-1.1, g65613, g24751, g60407, maker-scaffold04266-augustus-gene-0.11, augustus_masked-scaffold34683-abinit-gene-0.0, g8406, g77923, g51935, g80160, g78840, g76989, g51023, g76104, g16977, g5639, augustus_masked-scaffold00361-abinit-gene-0.4, g67878, augustus_masked-scaffold31066-abinit-gene-0.1, g30632, g15863, maker-scaffold08762-augustus-gene-0.7, maker-scaffold00402-snap-gene-1.25, maker-scaffold03847-snap-gene-0.24,
maker-scaffold04762-augustus-gene-0.18, augustus_masked-scaffold06378-abinit-gene-0.4, g16330, g79555, g41055, maker-scaffold00770-snap-gene-0.47, g40014, g48613, maker-scaffold03967-snap-gene-0.20, g14374, augustus_masked-scaffold04760-abinit-gene-0.8, g40322, maker-scaffold01862-augustus-gene-0.30, snap_masked-scaffold37004-abinit-gene-0.3, g22451, g34728, g70305, snap_masked-scaffold01752-abinit-gene-0.27, augustus_masked-scaffold00777-abinit-gene-0.12, maker-scaffold07801-snap-gene-0.7, augustus_masked-scaffold02253-abinit-gene-0.5, g31116, augustus_masked-scaffold00503-abinit-gene-0.12, g12994, g43731,
g72152, g52316, g36826, g40802, snap_masked-scaffold05400-abinit-gene-0.14, snap_masked-scaffold03044-abinit-gene-0.16, g76757, g15228, augustus_masked-scaffold02823-abinit-gene-0.3, g42604, g77098, g35353, g6411, maker-scaffold05533-augustus-gene-0.5, g76662, g15758, maker-scaffold00668-snap-gene-0.46, g13642, maker-scaffold14878-augustus-gene-0.4, g32714, augustus_masked-scaffold00167-abinit-gene-1.9, maker-scaffold01334-snap-gene-0.33, maker-scaffold01378-snap-gene-0.29, g29263, g49487,
maker-scaffold11432-snap-gene-0.8, g63478, g71745, g27892, g27520, maker-scaffold02093-augustus-gene-0.38, augustus_masked-scaffold03093-abinit-gene-0.2, g71365, maker-scaffold19688-augustus-gene-0.3, g27791, maker-scaffold03836-augustus-gene-0.9, g7043, maker-scaffold18602-augustus-gene-0.5, g14977, g76786, g43997, maker-scaffold00259-snap-gene-0.40, maker-scaffold00410-augustus-gene-0.50, g60638, augustus_masked-scaffold00396-abinit-gene-0.8, snap_masked-scaffold01802-abinit-gene-0.18, maker-scaffold01565-snap-gene-0.35, snap_masked-scaffold20510-abinit-gene-0.5, g27983, augustus_masked-scaffold08599-abinit-gene-0.3,
snap_masked-scaffold00427-abinit-gene-0.30, g72976, g6924, g62310, g13879, g39607, g6508, maker-scaffold09896-snap-gene-0.12, g71367, g76942, g57199, maker-scaffold02822-augustus-gene-0.23, g5695, maker-scaffold01271-augustus-gene-0.41, augustus_masked-scaffold07152-abinit-gene-0.3, g66898, g79710, g23882, g78826, maker-scaffold00055-augustus-gene-1.38, augustus_masked-scaffold01488-abinit-gene-0.14, g31748, g27375, snap_masked-scaffold09957-abinit-gene-0.9, maker-scaffold07290-snap-gene-0.11,
augustus_masked-scaffold16217-abinit-gene-0.3, g72158, maker-scaffold00297-augustus-gene-1.21, maker-scaffold05556-augustus-gene-0.12, g76952, g79860, g35188, maker-scaffold28015-augustus-gene-0.2, g8500, augustus_masked-scaffold02142-abinit-gene-0.2, maker-scaffold12336-augustus-gene-0.8, g70852, g58571, g36944, maker-scaffold03620-augustus-gene-0.12, g56318, g55411, maker-scaffold02037-augustus-gene-0.14, g35155, g27134, maker-scaffold03031-snap-gene-0.22, g36396, augustus_masked-scaffold08314-abinit-gene-0.2, maker-scaffold11314-augustus-gene-0.5, g2612,
maker-scaffold18516-snap-gene-0.5, maker-scaffold00285-augustus-gene-0.36, maker-scaffold16728-snap-gene-0.3, g78877, g9887, g18798, g71779, g76218, g74247, snap_masked-scaffold06129-abinit-gene-0.22, snap_masked-scaffold03982-abinit-gene-0.14, g9266, augustus_masked-scaffold14712-abinit-gene-0.0, g33099, g23511, g62000, augustus_masked-scaffold01043-abinit-gene-0.2, augustus_masked-scaffold00917-abinit-gene-0.3, maker-scaffold06878-augustus-gene-0.8, maker-scaffold23143-augustus-gene-0.3, g77031, g47900, snap_masked-scaffold33033-abinit-gene-0.2, g6314, g50668,
g43526, g12904, g12310, augustus_masked-scaffold00483-abinit-gene-1.2, snap_masked-scaffold08952-abinit-gene-0.5, g7873, maker-scaffold02346-augustus-gene-0.18, g77579, g5443, g5526, g62314, maker-scaffold06447-snap-gene-0.16, g48411, maker-scaffold01039-augustus-gene-0.26, g8084, g63855, g29235, maker-scaffold11819-snap-gene-0.5, g9910, snap_masked-scaffold16925-abinit-gene-0.5, maker-scaffold04980-augustus-gene-0.6, g48940, g74399, snap_masked-scaffold10898-abinit-gene-0.3, g21361,
g3711, maker-scaffold12206-augustus-gene-0.5, g22639, maker-scaffold40004-augustus-gene-0.5, g69999, maker-scaffold10673-augustus-gene-0.10, g54548, augustus_masked-scaffold19815-abinit-gene-0.0, g49790, g26433, g49845, maker-scaffold04010-augustus-gene-0.14, g16152, g52989, augustus_masked-scaffold01903-abinit-gene-0.2, g1097, maker-scaffold17492-augustus-gene-0.2, g80050, g12230, maker-scaffold00823-augustus-gene-0.46, augustus_masked-scaffold04500-abinit-gene-0.1, maker-scaffold02351-augustus-gene-0.20, g77549, maker-scaffold09409-augustus-gene-0.6, g67815,
g41029, g21478, maker-scaffold00458-augustus-gene-0.39, g75235, g45495, maker-scaffold03755-augustus-gene-0.21, snap_masked-scaffold00167-abinit-gene-0.40, g77640, g22037, maker-scaffold07261-snap-gene-0.9, g67238, augustus_masked-scaffold04902-abinit-gene-0.1, g781, g57469, g18451, g78204, maker-scaffold04146-augustus-gene-0.21, g67347, g15765, g78738, g30950, g79388, g36274, maker-scaffold05373-augustus-gene-0.13, augustus_masked-scaffold00939-abinit-gene-0.7,
g74963, g10961, g49930, maker-scaffold03526-augustus-gene-0.20, g23760, g35076, g69174, augustus_masked-scaffold01287-abinit-gene-0.10, g55990, g37859, g51027, g25193, g44461, g63121, maker-scaffold00760-snap-gene-0.43, g45165, g34479, g14395, g37012, g59557, g72970, g17777, maker-scaffold20254-snap-gene-0.4, g71439, g4444,
g41054, snap_masked-scaffold00820-abinit-gene-0.17, g56108, snap_masked-scaffold00359-abinit-gene-0.17, g36564, g31628, augustus_masked-scaffold00666-abinit-gene-0.5, g67727, maker-scaffold11271-snap-gene-0.24, maker-scaffold08240-augustus-gene-0.10, g66214, g78265, g52057, g45189, snap_masked-scaffold04890-abinit-gene-0.16, g5918, augustus_masked-scaffold21998-abinit-gene-0.0, g1416, g16810, maker-scaffold13710-snap-gene-0.12, g77525, maker-scaffold06528-snap-gene-0.11, g2407, g79838, g7539,
g62141, augustus_masked-scaffold02665-abinit-gene-0.2, g76983, snap_masked-scaffold09659-abinit-gene-0.6, snap_masked-scaffold11691-abinit-gene-0.6, g6245, g21327, g13048, g75688, maker-scaffold24145-augustus-gene-0.3, g22580, g61017, maker-scaffold01170-snap-gene-0.40, augustus_masked-scaffold03658-abinit-gene-0.8, maker-scaffold01874-snap-gene-0.31, g21342, g24594, snap_masked-scaffold07576-abinit-gene-0.5, g29821, g64835, maker-scaffold03017-snap-gene-0.18, snap_masked-scaffold36678-abinit-gene-0.4, maker-scaffold03956-snap-gene-0.24, g71256, augustus_masked-scaffold13889-abinit-gene-0.2,
g64246, maker-scaffold06512-augustus-gene-0.10, maker-scaffold00002-snap-gene-3.26, g24889, augustus_masked-scaffold00206-abinit-gene-0.16, g594, maker-scaffold01271-snap-gene-0.47, maker-scaffold01980-snap-gene-0.38, g32541, snap_masked-scaffold03660-abinit-gene-0.11, g75282, g11297, g73776, g6610, maker-scaffold08141-augustus-gene-0.7, augustus_masked-scaffold03558-abinit-gene-0.0, maker-scaffold02763-snap-gene-0.20, maker-scaffold03237-snap-gene-0.12, g8063, g29679, maker-scaffold00615-augustus-gene-0.46, g69142, g31537, maker-scaffold02135-augustus-gene-0.28, snap_masked-scaffold28800-abinit-gene-0.1,
g54188, g67285, maker-scaffold00458-snap-gene-0.43, maker-scaffold06494-snap-gene-0.9, g75419, g32523, g55834, g64082, maker-scaffold10716-augustus-gene-0.6, augustus_masked-scaffold00036-abinit-gene-0.0, g18890, g27965, g9877, maker-scaffold01575-augustus-gene-0.20, g62203, g78367, g37026, snap_masked-scaffold21824-abinit-gene-0.1, augustus_masked-scaffold15453-abinit-gene-0.1, g42783, g68656, g29061, maker-scaffold10139-augustus-gene-0.7, g5496, g73311,
g64494, g79263, g12460, maker-scaffold01881-augustus-gene-0.28, augustus_masked-scaffold00535-abinit-gene-0.4, g63399, g22739, g21239, g16898, g2726, augustus_masked-scaffold11988-abinit-gene-0.2, g7516, maker-scaffold31015-snap-gene-0.8, g41721, maker-scaffold02460-snap-gene-0.24, g62232, g65955, g5855, g58865, g77561, maker-scaffold01077-augustus-gene-0.31, g64995, augustus_masked-scaffold02806-abinit-gene-0.2, g40772, g49721,
augustus_masked-scaffold01561-abinit-gene-0.5, g23128, g2519, g48734, g16422, maker-scaffold04746-snap-gene-0.20, g8208, maker-scaffold00130-augustus-gene-0.27, g18546, g17002, g61795, augustus_masked-scaffold05791-abinit-gene-0.0, g21127, g68204, maker-scaffold02526-snap-gene-0.24, g71510, snap_masked-scaffold29225-abinit-gene-0.2, maker-scaffold05996-augustus-gene-0.4, augustus_masked-scaffold00952-abinit-gene-0.5, maker-scaffold00110-augustus-gene-1.43, g70145, g63964, g38711, g23436, g19981,
snap_masked-scaffold10769-abinit-gene-0.5, maker-scaffold06385-snap-gene-0.18, g28099, g69548, g70158, augustus_masked-scaffold05795-abinit-gene-0.0, g25748, g45159, g36958, maker-scaffold09481-augustus-gene-0.6, g52646, augustus_masked-scaffold02329-abinit-gene-0.0, g61619, g61389, g78211, g28722, maker-scaffold10805-snap-gene-0.10, augustus_masked-scaffold10011-abinit-gene-0.2, g872, augustus_masked-scaffold00981-abinit-gene-0.1, maker-scaffold05555-snap-gene-0.18, g67432, maker-scaffold07993-snap-gene-0.12, g65966, g27155,
augustus_masked-scaffold00932-abinit-gene-0.16, maker-scaffold06055-snap-gene-0.18, g10506, g43803, snap_masked-scaffold03417-abinit-gene-0.24, maker-scaffold09280-snap-gene-0.9, maker-scaffold09415-augustus-gene-0.11
